Protein homeostasis > ubiquitin-proteasome system > membrane-associated protein degradation > CDC48-NPL4-UFD1 chaperone complex > platform ATPase component CDC48
Physcomitrium patens, MapMan bin assignment (MapMan store resource 542)

Identifier: 19.2.4.1.1
Parent bin: Protein homeostasis > ubiquitin-proteasome system > membrane-associated protein degradation > CDC48-NPL4-UFD1 chaperone complex

Genes assigned to this bin (8):
- pp3c13_4290v3.1
- pp3c15_10770v3.1
- pp3c18_11480v3.1
- pp3c21_20700v3.1
- pp3c26_8300v3.1
- pp3c3_6980v3.1
- pp3c4_26860v3.1
- pp3c9_3020v3.1
